Pathway: Glutathione metabolism - Rubinisphaera brasiliensis
KEGG pathway pbs00480
Organism: Rubinisphaera brasiliensis (Prokaryotes > Bacteria > Planctomycetota > Rubinisphaera)
Genes are placed on KEGG's reference pathway by orthology. The organism may not use every step.
Class: Metabolism > Metabolism of other amino acids

[Reactions]
* Glutathione => Glutathione disulfide. Hydrogen peroxide + 2 Glutathione <=> Glutathione disulfide + 2 H2O (R00274, EC 1.11.1.9). Catalysed by glutathione peroxidase: Plabr_3326.
* Glutathione => Cys-Gly + L-Glutamate. Glutathione + H2O <=> Cys-Gly + L-Glutamate (R00494, EC 3.4.19.13). Catalysed by gamma-glutamyltranspeptidase / glutathione hydrolase: Plabr_4283.
* Cys-Gly => Glycine + L-Cysteine. Cys-Gly + H2O <=> L-Cysteine + Glycine (R00899, EC 3.4.11.1). Catalysed by leucyl aminopeptidase: Plabr_1567.
* Glutathione + L-Amino acid => (5-L-Glutamyl)-L-amino acid + Cys-Gly. Glutathione + L-Amino acid <=> Cys-Gly + (5-L-Glutamyl)-L-amino acid (R01262, EC 2.3.2.2). Catalysed by gamma-glutamyltranspeptidase / glutathione hydrolase: Plabr_4283.
* R-S-Glutathione => R-S-Cysteinylglycine + L-Glutamate. R-S-Glutathione + H2O <=> R-S-Cysteinylglycine + L-Glutamate (R03916, EC 2.3.2.2). Catalysed by gamma-glutamyltranspeptidase / glutathione hydrolase: Plabr_4283.
* R-S-Cysteinylglycine => S-Substituted L-cysteine + Glycine. R-S-Cysteinylglycine + H2O <=> S-Substituted L-cysteine + Glycine (R04951, EC 3.4.11.1). Catalysed by leucyl aminopeptidase: Plabr_1567.
* NADP+ => NADPH. 6-Phospho-D-gluconate + NADP+ <=> D-Ribulose 5-phosphate + CO2 + NADPH + H+ (R01528, EC 1.1.1.44). Catalysed by 6-phosphogluconate dehydrogenase: Plabr_2336.
* NADP+ => NADPH. beta-D-Glucose 6-phosphate + NADP+ <=> D-Glucono-1,5-lactone 6-phosphate + NADPH + H+ (R02736, EC 1.1.1.363, 1.1.1.49). Catalysed by glucose-6-phosphate 1-dehydrogenase: Plabr_1829, Plabr_3826.
